Riboflavin metabolism - Agrilutibacter solisilvae
KEGG pathway lsf00740
Organism: Agrilutibacter solisilvae (Prokaryotes > Bacteria > other Gammaproteobacteria > Agrilutibacter)
Derived from the reference map by orthology, which does not show that the pathway is active here.
Only part of this genome's gene assignments is listed here.
Class: Metabolism > Metabolism of cofactors and vitamins

## Reactions
- GTP => 2,5-Diamino-6-(5-phospho-D-ribosylamino)pyrimidin-4(3H)-one. GTP + 4 H2O <=> Formate + 2,5-Diamino-6-(5-phospho-D-ribosylamino)pyrimidin-4(3H)-one + 2 Orthophosphate (R00425, EC 3.5.4.25). Catalysed by 3,4-dihydroxy 2-butanone 4-phosphate synthase / GTP cyclohydrolase II: ribB (I8J32_001115).
- 2,5-Diamino-6-(5-phospho-D-ribosylamino)pyrimidin-4(3H)-one => 5-Amino-6-(5'-phosphoribosylamino)uracil. 2,5-Diamino-6-(5-phospho-D-ribosylamino)pyrimidin-4(3H)-one + H2O <=> 5-Amino-6-(5'-phosphoribosylamino)uracil + Ammonia (R03459, EC 3.5.4.26). Catalysed by diaminohydroxyphosphoribosylaminopyrimidine deaminase / 5-amino-6-(5-phosphoribosylamino)uracil reductase: ribD (I8J32_001140).
- 5-Amino-6-(5'-phosphoribosylamino)uracil => 5-Amino-6-(5'-phospho-D-ribitylamino)uracil. 5-Amino-6-(5'-phospho-D-ribitylamino)uracil + NADP+ <=> 5-Amino-6-(5'-phosphoribosylamino)uracil + NADPH + H+ (R03458, EC 1.1.1.193). Catalysed by diaminohydroxyphosphoribosylaminopyrimidine deaminase / 5-amino-6-(5-phosphoribosylamino)uracil reductase: ribD.
- D-Ribulose 5-phosphate => L-3,4-Dihydroxybutan-2-one 4-phosphate. D-Ribulose 5-phosphate <=> L-3,4-Dihydroxybutan-2-one 4-phosphate + Formate (R07281, EC 4.1.99.12). Catalysed by 3,4-dihydroxy 2-butanone 4-phosphate synthase / GTP cyclohydrolase II: ribB.

## Modules complete in this genome
- Riboflavin biosynthesis, plants and bacteria, GTP => riboflavin/FMN/FAD (M00125)
